Organism: Ananas comosus
Source: MapMan bin assignment (PLAZA 5.0)

Genes assigned to this bin (1):
- Aco001968

MapMan bin: RNA processing > RNA surveillance > mRNA deadenylation-dependent decay > mRNA deadenylation > poly(A)-specific ribonuclease (PARN)
Identifier: 16.4.2.1.1
Parent bin: RNA processing > RNA surveillance > mRNA deadenylation-dependent decay > mRNA deadenylation
